Folate metabolism in Lachnospiraceae nov ERR2221161
Subsystem of AGORA2 Lachnospiraceae nov ERR2221161, a genome-scale metabolic model of Lachnospiraceae nov ERR2221161, version 2.01. It holds 19 reactions and 12 genes.
Reactions are grouped by the subsystem they have in other AGORA2 strains.

1. alkaline phosphatase (Dihydroneopterin), EC 3.1.3.1
   7,8-dihydroneopterin 3-triphosphate(4-) + 3 H2O -> Dihydroneopterin + 2 H+ + 3 phosphate  (cytoplasm)
   Genes: ERR2221161.contigs.RAST.CDS.1585
   MetaNetX MNXR603

2. Meso-diaminopimelate D-dehydrogenase, EC 1.4.1.16
   meso-2,6-Diaminoheptanedioate + H2O + NADP+ <-> H+ + L-2-Amino-6-oxopimelate + NADPH + Ammonium  (cytoplasm)
   Genes: ERR2221161.contigs.RAST.CDS.2331
   MetaNetX MNXR93769

3. dihydropteroate synthase, EC 2.5.1.15
   2-Amino-4-hydroxy-6-hydroxymethyl-7,8-dihydropteridine + 4-Aminobenzoate -> Dihydropteroate + H2O  (cytoplasm)
   Genes: ERR2221161.contigs.RAST.CDS.868
   MetaNetX MNXR1587

4. dihydrofolate synthase, EC 6.3.2.12
   ATP + Dihydropteroate + L-glutamate -> ADP + 7,8-Dihydrofolate + H+ + phosphate  (cytoplasm)
   Genes: ERR2221161.contigs.RAST.CDS.870 and ERR2221161.contigs.RAST.CDS.870
   MetaNetX MNXR32670

5. dihydrofolate reductase, EC 1.5.1.3
   7,8-Dihydrofolate + NADP+ <-> Folate + NADPH  (cytoplasm)
   Genes: ERR2221161.contigs.RAST.CDS.2246 or ERR2221161.contigs.RAST.CDS.563
   MetaNetX MNXR2269

6. Dihydrofolate Reductase, EC 1.5.1.3
   7,8-Dihydrofolate + H+ + NADPH <-> NADP+ + 5,6,7,8-Tetrahydrofolate  (cytoplasm)
   Genes: ERR2221161.contigs.RAST.CDS.563 or ERR2221161.contigs.RAST.CDS.2246
   Rhea 15012; KEGG R00939; MetaNetX MNXR97401

7. TetrahydrofolateL-glutamate gamma-ligase (ADP-forming), EC 6.3.2.17
   ATP + L-glutamate + 5,6,7,8-Tetrahydrofolate -> ADP + H+ + phosphate + Tetrahydrofolyl-[Glu](2)  (cytoplasm)
   Genes: ERR2221161.contigs.RAST.CDS.870 and ERR2221161.contigs.RAST.CDS.870
   MetaNetX MNXR82872

8. Formate-Tetrahydrofolate Ligase, EC 6.3.2.17
   ATP + Formate + 5,6,7,8-Tetrahydrofolate -> 10-Formyltetrahydrofolate + ADP + phosphate  (cytoplasm)
   Genes: ERR2221161.contigs.RAST.CDS.1718
   MetaNetX MNXR2319

9. Folylpolyglutamate Synthetase (10Fthf), EC 6.3.2.17
   10-Formyltetrahydrofolate + ATP + 4 L-glutamate -> 10-formyltetrahydrofolate-[Glu](5) + ADP + 3 H2O + H+ + phosphate  (cytoplasm)
   Genes: ERR2221161.contigs.RAST.CDS.870 and ERR2221161.contigs.RAST.CDS.870
   MetaNetX MNXR81305

10. Methenyltetrahydrofolate Cyclohydrolase, EC 3.5.4.9
   H2O + 5,10-Methenyltetrahydrofolate <-> 10-Formyltetrahydrofolate + H+  (cytoplasm)
   Genes: ERR2221161.contigs.RAST.CDS.1718 or (ERR2221161.contigs.RAST.CDS.1719 and ERR2221161.contigs.RAST.CDS.1719)
   Rhea 23703; KEGG R01655; MetaNetX MNXR101748

11. 5-Formethyltetrahydrofolate Cyclo-Ligase, EC 6.3.3.2
   5-formyltetrahydrofolate(2-) + ATP -> ADP + 5,10-Methenyltetrahydrofolate + phosphate  (cytoplasm)
   Genes: ERR2221161.contigs.RAST.CDS.2435
   Rhea 10491; KEGG R02301; MetaNetX MNXR99668

12. Methylenetetrahydrofolate Dehydrogenase (NADP), EC 1.5.1.5
   5,10-Methylenetetrahydrofolate + NADP+ <-> 5,10-Methenyltetrahydrofolate + NADPH  (cytoplasm)
   Genes: ERR2221161.contigs.RAST.CDS.1719 and ERR2221161.contigs.RAST.CDS.1719
   Rhea 22815; KEGG R01220; MetaNetX MNXR101749

13. 2-amino-4-hydroxy-6-hydroxymethyldihydropteridine diphosphokinase, EC 2.7.6.3
   2-Amino-4-hydroxy-6-hydroxymethyl-7,8-dihydropteridine + ATP -> 2-Amino-4-hydroxy-6-hydroxymethyl-7,8-dihydropteridine diphosphate + AMP + H+  (cytoplasm)
   Genes: ERR2221161.contigs.RAST.CDS.867
   MetaNetX MNXR55638

14. dihydropteroate synthase, EC 2.5.1.15
   2-Amino-4-hydroxy-6-hydroxymethyl-7,8-dihydropteridine diphosphate + 4-Aminobenzoate -> Dihydropteroate + Diphosphate  (cytoplasm)
   Genes: ERR2221161.contigs.RAST.CDS.868
   MetaNetX MNXR69004

15. methylenetetrahydrofolate reductase NADPH2, EC 1.5.1.20
   5-Methyltetrahydrofolate + NADP+ <-> 2 H+ + 5,10-Methylenetetrahydrofolate + NADPH  (cytoplasm)
   Genes: ERR2221161.contigs.RAST.CDS.1071
   MetaNetX MNXR3645

16. GTP 7, 8-8, 9-Dihydrolase, EC 3.5.4.16
   GTP + H2O -> Formamidopyrimidine nucleoside triphosphate  (cytoplasm)
   Genes: ERR2221161.contigs.RAST.CDS.869
   MetaNetX MNXR2834

17. Formamidopyrimidine Nucleoside Triphosphate 7, 8-8, 9-Dihydrolase, EC 3.5.4.16
   Formamidopyrimidine nucleoside triphosphate + H2O -> 2,5-Diaminopyrimidine nucleoside triphosphate + Formate + H+  (cytoplasm)
   Genes: ERR2221161.contigs.RAST.CDS.869
   MetaNetX MNXR85297

18. GTP 7, 8-8, 9-Dihydrolase, EC 3.5.4.16
   2,5-Diaminopyrimidine nucleoside triphosphate -> 2,5-Diamino-6-(5-triphosphoryl-3,4-trihydroxy-2-oxopentyl)- amino-4-oxopyrimidine  (cytoplasm)
   Genes: ERR2221161.contigs.RAST.CDS.869
   MetaNetX MNXR74388

19. 2-Amino-4-Hydroxy-6- (Erythro-1, 2, 3-Trihydroxypropyl) Dihydropteridine Triphosphate 7, 8-8, 9-Dihydrolase, EC 3.5.4.16
   7,8-dihydroneopterin 3-triphosphate(4-) + H2O -> 2,5-Diamino-6-(5-triphosphoryl-3,4-trihydroxy-2-oxopentyl)- amino-4-oxopyrimidine  (cytoplasm)
   Genes: ERR2221161.contigs.RAST.CDS.869
   MetaNetX MNXR74304

Genes: ERR2221161.contigs.RAST.CDS.1585, ERR2221161.contigs.RAST.CDS.2331, ERR2221161.contigs.RAST.CDS.2246, ERR2221161.contigs.RAST.CDS.563, ERR2221161.contigs.RAST.CDS.870, ERR2221161.contigs.RAST.CDS.868, ERR2221161.contigs.RAST.CDS.2435, ERR2221161.contigs.RAST.CDS.1718, ERR2221161.contigs.RAST.CDS.867, ERR2221161.contigs.RAST.CDS.1071, ERR2221161.contigs.RAST.CDS.1719, ERR2221161.contigs.RAST.CDS.869